Organism: Halomonas stenophila. Proteins placed by automatic annotation (unreviewed entries).

Sub-pathway: FAD from FMN
Step 1 of 1: FAD synthase (EC 2.7.7.2); riboflavin kinase (EC 2.7.1.26). Genes: FHR97_002743 (A0A7W5HKH8)
  FMN + ATP + H(+) = FAD + diphosphate [RHEA:17237]
  riboflavin + ATP = FMN + ADP + H(+) [RHEA:14357]

Pathway: FAD biosynthesis (cofactor biosynthesis) in Halomonas stenophila.
